Organism: Botrytis galanthina. Proteins placed by automatic annotation (unreviewed entries).

Member: succinate-semialdehyde dehydrogenase (NAD(+)) (EC 1.2.1.24); succinate-semialdehyde dehydrogenase [NAD(P)(+)] (EC 1.2.1.16); succinate-semialdehyde dehydrogenase (NADP(+)) (EC 1.2.1.79). Genes: BGAL_0295g00080 (A0A4S8QVT3)
  succinate semialdehyde + NAD(+) + H2O = succinate + NADH + 2 H(+) [RHEA:13217]
  succinate semialdehyde + NADP(+) + H2O = succinate + NADPH + 2 H(+) [RHEA:13213]

Pathway: 4-aminobutanoate degradation (amino-acid degradation) in Botrytis galanthina.
